# Pyruvate metabolism - Capnocytophaga gingivalis
KEGG pathway cgh00620
Organism: Capnocytophaga gingivalis (Prokaryotes > Bacteria > Bacteroidota > Capnocytophaga)
Derived from the reference map by orthology, which does not show that the pathway is active here.
Class: Metabolism > Carbohydrate metabolism

## Pyruvate oxidation, pyruvate => acetyl-CoA (module M00307, complete in this genome)
1) Pyruvate + Thiamin diphosphate => 2-(alpha-Hydroxyethyl)thiamine diphosphate. Pyruvate + Thiamin diphosphate <=> 2-(alpha-Hydroxyethyl)thiamine diphosphate + CO2 (R00014, EC 1.2.4.1). Catalysed by pyruvate dehydrogenase E1 component subunit alpha: pdhA (CGC50_00060); pyruvate dehydrogenase E1 component subunit beta: CGC50_04080.
2) 2-(alpha-Hydroxyethyl)thiamine diphosphate + Enzyme N6-(lipoyl)lysine <=> [Dihydrolipoyllysine-residue acetyltransferase] S-acetyldihydrolipoyllysine + Thiamin diphosphate (R03270, EC 1.2.4.1). Catalysed by pyruvate dehydrogenase E1 component subunit alpha: pdhA; pyruvate dehydrogenase E1 component subunit beta: CGC50_04080.
3) [Dihydrolipoyllysine-residue acetyltransferase] S-acetyldihydrolipoyllysine <=> Acetyl-CoA + Enzyme N6-(dihydrolipoyl)lysine. Acetyl-CoA + Enzyme N6-(dihydrolipoyl)lysine <=> CoA + [Dihydrolipoyllysine-residue acetyltransferase] S-acetyldihydrolipoyllysine (R02569, EC 2.3.1.12). Catalysed by pyruvate dehydrogenase E2 component (dihydrolipoyllysine-residue acetyltransferase): CGC50_00065.
- Alternative to steps 1-3: Pyruvate => Acetyl-CoA. Pyruvate + CoA + NAD+ <=> Acetyl-CoA + CO2 + NADH + H+ (R00209, EC 1.2.1.104). Catalysed by pyruvate dehydrogenase E1 component subunit alpha: pdhA; pyruvate dehydrogenase E1 component subunit beta: CGC50_04080; dihydrolipoyl dehydrogenase: lpdA (CGC50_01400), lpdA (CGC50_04720); pyruvate dehydrogenase E2 component (dihydrolipoyllysine-residue acetyltransferase): CGC50_00065.
4) Enzyme N6-(dihydrolipoyl)lysine <=> Enzyme N6-(lipoyl)lysine. Enzyme N6-(dihydrolipoyl)lysine + NAD+ <=> Enzyme N6-(lipoyl)lysine + NADH + H+ (R07618, EC 1.8.1.4). Catalysed by dihydrolipoyl dehydrogenase: lpdA.

## Phosphate acetyltransferase-acetate kinase pathway, acetyl-CoA => acetate (module M00579, complete in this genome)
1) Acetyl-CoA <=> Acetyl phosphate. Acetyl-CoA + Orthophosphate <=> CoA + Acetyl phosphate (R00230, EC 2.3.1.8). Catalysed by phosphate acetyltransferase: CGC50_07995.
2) Acetyl phosphate <=> Acetate. ATP + Acetate <=> ADP + Acetyl phosphate (R00315, EC 2.7.2.1). Catalysed by acetate kinase: CGC50_10535.

## Further reactions
- (S)-Malate <=> Pyruvate + CO2. (S)-Malate + NADP+ <=> Pyruvate + CO2 + NADPH + H+ (R00216, EC 1.1.1.40). Catalysed by malate dehydrogenase (oxaloacetate-decarboxylating)(NADP+): CGC50_07585.
- Oxaloacetate <=> (S)-Malate. (S)-Malate + NAD+ <=> Oxaloacetate + NADH + H+ (R00342, EC 1.1.1.37). Catalysed by malate dehydrogenase: CGC50_10690.
- Phosphoenolpyruvate => Pyruvate. ATP + Pyruvate <=> ADP + Phosphoenolpyruvate (R00200, EC 2.7.1.40). Catalysed by pyruvate kinase: pyk (CGC50_12615).
- Pyruvate => Acetate. Pyruvate + Ubiquinone + H2O <=> Acetate + Ubiquinol + CO2 (R03145, EC 1.2.5.1). Catalysed by pyruvate dehydrogenase (quinone): CGC50_13490.
- Acetyl-CoA => Malonyl-CoA. ATP + Acetyl-CoA + HCO3- <=> ADP + Orthophosphate + Malonyl-CoA (R00742, EC 6.4.1.2). Catalysed by acetyl-CoA carboxylase, biotin carboxylase subunit: accC (CGC50_02860); acetyl-CoA carboxylase carboxyl transferase subunit alpha: CGC50_01775; acetyl-CoA carboxylase carboxyl transferase subunit beta: CGC50_04940; acetyl-CoA carboxylase biotin carboxyl carrier protein: accB (CGC50_02855).
- Pyruvate <=> (R)-Lactate. (R)-Lactate + Quinone <=> Pyruvate + Hydroquinone (R11591, EC 1.1.5.12). Catalysed by D-lactate dehydrogenase (quinone): CGC50_04450.
- (R)-Lactate <=> Pyruvate. (R)-Lactate + NAD+ <=> Pyruvate + NADH + H+ (R00704, EC 1.1.1.28). Catalysed by D-lactate dehydrogenase (quinone): CGC50_04450.
- Oxaloacetate <=> Phosphoenolpyruvate. ATP + Oxaloacetate <=> ADP + Phosphoenolpyruvate + CO2 (R00341, EC 4.1.1.49). Catalysed by phosphoenolpyruvate carboxykinase (ATP): pckA (CGC50_00845).
- Phosphoenolpyruvate => Pyruvate. Nucleoside triphosphate + Pyruvate <=> NDP + Phosphoenolpyruvate (R02320, EC 2.7.1.40). Catalysed by pyruvate kinase: pyk.
- (S)-Malate <=> Fumarate. (S)-Malate <=> Fumarate + H2O (R01082, EC 4.2.1.2). Catalysed by fumarate hydratase, class II: fumC (CGC50_13355).
- (S)-Lactate => Pyruvate. (S)-Lactate + 2 Ferricytochrome c <=> Pyruvate + 2 Ferrocytochrome c + 2 H+ (R00196, EC 1.1.2.3). Catalysed by L-lactate dehydrogenase (cytochrome): lldD (CGC50_11640).
- (R)-S-Lactoylglutathione => (R)-Lactate. (R)-S-Lactoylglutathione + H2O <=> Glutathione + (R)-Lactate (R01736, EC 3.1.2.6). Catalysed by hydroxyacylglutathione hydrolase: CGC50_10305.
- (R)-S-Lactoylglutathione <=> Methylglyoxal. (R)-S-Lactoylglutathione <=> Glutathione + Methylglyoxal (R02530, EC 4.4.1.5). Catalysed by lactoylglutathione lyase: CGC50_10270.

## Compounds on the reference map, across all species
Pyruvate; Acetyl-CoA; Acetate; Oxaloacetate; Succinate; Formate; Thiamin diphosphate; Phosphoenolpyruvate; Malonyl-CoA; Acetaldehyde; Fumarate; (S)-Malate; (S)-Lactate; Acetyl phosphate; (R)-Lactate; Acetoacetyl-CoA; (S)-Lactaldehyde; Ethanol; Methylglyoxal; (R)-Lactaldehyde; (R)-2-Hydroxybutane-1,2,4-tricarboxylate; (R)-2-Ethylmalate; alpha-Isopropylmalate; Acetylenedicarboxylate; (R)-S-Lactoylglutathione; 2-Hydroxyethylenedicarboxylate; 2-(alpha-Hydroxyethyl)thiamine diphosphate; Acetyl adenylate; 2-Propylmalate; Enzyme N6-(lipoyl)lysine; Enzyme N6-(dihydrolipoyl)lysine; [Dihydrolipoyllysine-residue acetyltransferase] S-acetyldihydrolipoyllysine

## Modules complete in this genome
- Phosphate acetyltransferase-acetate kinase pathway, acetyl-CoA => acetate (M00579)
- Pyruvate oxidation, pyruvate => acetyl-CoA (M00307)

## Related pathways
- Glycolysis / Gluconeogenesis; Citrate cycle (TCA cycle); Fatty acid biosynthesis; Alanine, aspartate and glutamate metabolism; Glycine, serine and threonine metabolism; Valine, leucine and isoleucine biosynthesis; Lysine biosynthesis; Glyoxylate and dicarboxylate metabolism; Propanoate metabolism; Butanoate metabolism; Nicotinate and nicotinamide metabolism
